Organism: Capsicum annuum
Source: MapMan bin assignment (PLAZA 5.0)

Genes assigned to this bin (2):
- CAN.G170.63
- CAN.G981.54

MapMan bin: Lipid metabolism > lipid degradation > phospholipase activities > phospholipase D activities > phospholipase D (PLD-beta/gamma)
Identifier: 5.7.2.4.2
Parent bin: Lipid metabolism > lipid degradation > phospholipase activities > phospholipase D activities
